NAD biosynthesis in Natrononativus amylolyticus CGA73

Genome GCF_024362525.1 (Euryarchaeota); 7 of 9 orthologous groups present.

- NadB, Aspartate oxidase (COG0029; EC 1.4.3.16): NMQ11_RS01405 (WP_255169602.1, 618 aa), NMQ11_RS05440 (WP_255170394.1, 523 aa)
- NadA, Quinolinate synthase (COG0379; EC 2.5.1.72): NMQ11_RS05435 (WP_255170393.1, 377 aa)
- NadC, Nicotinate-nucleotide pyrophosphorylase (COG0157; EC 2.4.2.19): NMQ11_RS05445 (WP_255170395.1, 274 aa)
- PncB, Nicotinate phosphoribosyltransferase (COG1488; EC 6.3.4.21): NMQ11_RS14285 (WP_255169123.1, 386 aa), NMQ11_RS17825 (WP_255171047.1, 228 aa)
- NadE, NAD+ synthase (COG0171; EC 6.3.1.5): NMQ11_RS06725 (WP_255170638.1, 264 aa)
- NadR, Nicotinamide mononucleotide adenylyltransferase (COG1056; EC 2.7.7.1): NMQ11_RS04370 (WP_255170183.1, 172 aa)
- PncC, Nicotinamide mononucleotide deamidase (COG1546; EC 3.5.1.42): NMQ11_RS10505 (WP_255167898.1, 172 aa)
Not found in this genome: NadD (COG1057), NadR3 (COG3172)
